MapMan bin: Protein modification > cysteine disulfide formation > apoplast
Species: Brassica oleracea
Database: MapMan bin assignment (PLAZA 5.0)
Identifier: 18.12.4
Parent bin: Protein modification > cysteine disulfide formation
Child terms with annotated genes: Protein modification > cysteine disulfide formation > apoplast > atypical quiescin sulfhydryl oxidase (QSOX) (4)

Protein modification > cysteine disulfide formation > apoplast > atypical quiescin sulfhydryl oxidase (QSOX) (4):
- BolC2t11016H
- BolC5t30053H
- BolC7t43709H
- BolC8t52070H
